Organism: Solanum tuberosum
Source: MapMan bin assignment (Mercator4 v7, UniTato)

Genes assigned to this bin (1):
- Soltu.DM.01G050340

MapMan bin: RNA processing > tRNA modification > tRNA editing > uridylation > tRNA dihydrouridine synthase activities > tRNA dihydrouridine synthase
Identifier: 15.5.10.3.1.1
Parent bin: RNA processing > tRNA modification > tRNA editing > uridylation > tRNA dihydrouridine synthase activities
